Pathway: Lipoic acid metabolism - Proteus columbae
KEGG pathway pcol00785
Organism: Proteus columbae (Prokaryotes > Bacteria > Enterobacteria > Proteus)
Projected from a reference pathway through KEGG orthologs, so not all of it need apply to this organism.
Only part of this genome's gene assignments is listed here.
Class: Metabolism > Metabolism of cofactors and vitamins

Pyruvate oxidation, pyruvate => acetyl-CoA (module M00307, complete in this genome):
1. Pyruvate + Thiamin diphosphate => 2-(alpha-Hydroxyethyl)thiamine diphosphate. Pyruvate + Thiamin diphosphate <=> 2-(alpha-Hydroxyethyl)thiamine diphosphate + CO2 (R00014, EC 1.2.4.1). Catalysed by pyruvate dehydrogenase E1 component: aceE (F1325_13615).
2. 2-(alpha-Hydroxyethyl)thiamine diphosphate + Enzyme N6-(lipoyl)lysine <=> [Dihydrolipoyllysine-residue acetyltransferase] S-acetyldihydrolipoyllysine + Thiamin diphosphate (R03270, EC 1.2.4.1). Catalysed by pyruvate dehydrogenase E1 component: aceE.
3. [Dihydrolipoyllysine-residue acetyltransferase] S-acetyldihydrolipoyllysine => Acetyl-CoA + Enzyme N6-(dihydrolipoyl)lysine. Acetyl-CoA + Enzyme N6-(dihydrolipoyl)lysine <=> CoA + [Dihydrolipoyllysine-residue acetyltransferase] S-acetyldihydrolipoyllysine (R02569, EC 2.3.1.12). Catalysed by pyruvate dehydrogenase E2 component (dihydrolipoyllysine-residue acetyltransferase): aceF (F1325_13610).
  Alternative to steps 1-3: Pyruvate => Acetyl-CoA. Pyruvate + CoA + NAD+ <=> Acetyl-CoA + CO2 + NADH + H+ (R00209, EC 1.2.1.104). Catalysed by pyruvate dehydrogenase E1 component: aceE; dihydrolipoyl dehydrogenase: lpdA (F1325_13605); pyruvate dehydrogenase E2 component (dihydrolipoyllysine-residue acetyltransferase): aceF. Alternatively: 2 Reduced ferredoxin + Acetyl-CoA + CO2 + 2 H+ <=> 2 Oxidized ferredoxin + Pyruvate + CoA (R01196, EC 1.2.7.1). Catalysed by pyruvate-ferredoxin/flavodoxin oxidoreductase: nifJ (F1325_09390). Alternatively: Pyruvate + CoA + Oxidized flavodoxin <=> Acetyl-CoA + CO2 + Reduced flavodoxin (R10866, EC 1.2.8.1). Catalysed by pyruvate-ferredoxin/flavodoxin oxidoreductase: nifJ.
4. Enzyme N6-(dihydrolipoyl)lysine <=> Enzyme N6-(lipoyl)lysine. Enzyme N6-(dihydrolipoyl)lysine + NAD+ <=> Enzyme N6-(lipoyl)lysine + NADH + H+ (R07618, EC 1.8.1.4). Catalysed by dihydrolipoyl dehydrogenase: lpdA.

Lipoic acid biosynthesis, plants and bacteria, octanoyl-ACP => dihydrolipoyl-E2/H (module M00881, complete in this genome):
1. Octanoyl-[acp] => [Lipoyl-carrier protein E2]-N6-octanoyl-L-lysine. Octanoyl-[acp] + Lipoyl-carrier protein E2 <=> [Lipoyl-carrier protein E2]-N6-octanoyl-L-lysine + Acyl-carrier protein (R12427, EC 2.3.1.181). Catalysed by lipoyl(octanoyl) transferase: lipB (F1325_04905).
2. [Lipoyl-carrier protein E2]-N6-octanoyl-L-lysine => Enzyme N6-(dihydrolipoyl)lysine. [Lipoyl-carrier protein E2]-N6-octanoyl-L-lysine + [Fe-S] cluster scaffold protein carrying a [4Fe-4S]2+ cluster + 2 S-Adenosyl-L-methionine + 2 Reduced [2Fe-2S] ferredoxin + 8 H+ <=> Enzyme N6-(dihydrolipoyl)lysine + [Fe-S] cluster scaffold protein + 2 Hydrogen sulfide + 4 Fe2+ + 2 L-Methionine + 2 5'-Deoxyadenosine + 2 Oxidized [2Fe-2S] ferredoxin (R12423, EC 2.8.1.8). Catalysed by lipoyl synthase: lipA (F1325_04900).
3. From the substrate of step 1: Octanoyl-[acp] => [Glycine cleavage system H]-N6-octanoyl-L-lysine. Octanoyl-[acp] + Glycine cleavage system H <=> [Glycine cleavage system H]-N6-octanoyl-L-lysine + Acyl-carrier protein (R12428, EC 2.3.1.181). Catalysed by lipoyl(octanoyl) transferase: lipB.
4. [Glycine cleavage system H]-N6-octanoyl-L-lysine => Dihydrolipoylprotein. [Glycine cleavage system H]-N6-octanoyl-L-lysine + [Fe-S] cluster scaffold protein carrying a [4Fe-4S]2+ cluster + 2 S-Adenosyl-L-methionine + 2 Reduced [2Fe-2S] ferredoxin + 8 H+ <=> Dihydrolipoylprotein + [Fe-S] cluster scaffold protein + 2 Hydrogen sulfide + 4 Fe2+ + 2 L-Methionine + 2 5'-Deoxyadenosine + 2 Oxidized [2Fe-2S] ferredoxin (R12424, EC 2.8.1.8). Catalysed by lipoyl synthase: lipA.

Glycine cleavage system (module M00621, complete in this genome):
1. Glycine + Lipoylprotein <=> [Protein]-S8-aminomethyldihydrolipoyllysine + CO2 (R03425, EC 1.4.4.2). Catalysed by glycine cleavage system P protein (glycine dehydrogenase): gcvP (F1325_13500).
2. [Protein]-S8-aminomethyldihydrolipoyllysine + Tetrahydrofolate <=> Dihydrolipoylprotein + 5,10-Methylenetetrahydrofolate + Ammonia (R04125, EC 2.1.2.10). Catalysed by glycine cleavage system T protein (aminomethyltransferase): gcvT (F1325_13510).
3. Dihydrolipoylprotein <=> Lipoylprotein. Dihydrolipoylprotein + NAD+ <=> Lipoylprotein + NADH + H+ (R03815, EC 1.8.1.4). Catalysed by dihydrolipoyl dehydrogenase: lpdA.
4. From the substrate of step 2: Glycine + Tetrahydrofolate => Ammonia + 5,10-Methylenetetrahydrofolate. Glycine + Tetrahydrofolate + NAD+ <=> 5,10-Methylenetetrahydrofolate + Ammonia + CO2 + NADH + H+ (R01221, EC 1.4.1.27). Catalysed by glycine cleavage system P protein (glycine dehydrogenase): gcvP; dihydrolipoyl dehydrogenase: lpdA; glycine cleavage system T protein (aminomethyltransferase): gcvT; glycine cleavage system H protein: gcvH (F1325_13505).

Further reactions:
  2-Oxoglutarate + Thiamin diphosphate => 3-Carboxy-1-hydroxypropyl-ThPP. 2-Oxoglutarate + Thiamin diphosphate <=> 3-Carboxy-1-hydroxypropyl-ThPP + CO2 (R00621, EC 1.2.4.2). Catalysed by 2-oxoglutarate dehydrogenase E1 component: sucA (F1325_05240).
  3-Carboxy-1-hydroxypropyl-ThPP + Enzyme N6-(lipoyl)lysine <=> [Dihydrolipoyllysine-residue succinyltransferase] S-succinyldihydrolipoyllysine + Thiamin diphosphate (R03316, EC 1.2.4.2). Catalysed by 2-oxoglutarate dehydrogenase E1 component: sucA.
  [Dihydrolipoyllysine-residue succinyltransferase] S-glutaryldihydrolipoyllysine => Enzyme N6-(dihydrolipoyl)lysine + Glutaryl-CoA. Glutaryl-CoA + Enzyme N6-(dihydrolipoyl)lysine <=> CoA + [Dihydrolipoyllysine-residue succinyltransferase] S-glutaryldihydrolipoyllysine (R02571, EC 2.3.1.61). Catalysed by 2-oxoglutarate dehydrogenase E2 component (dihydrolipoamide succinyltransferase): odhB (F1325_05245).
  [Dihydrolipoyllysine-residue succinyltransferase] S-succinyldihydrolipoyllysine => Succinyl-CoA + Enzyme N6-(dihydrolipoyl)lysine. Succinyl-CoA + Enzyme N6-(dihydrolipoyl)lysine <=> CoA + [Dihydrolipoyllysine-residue succinyltransferase] S-succinyldihydrolipoyllysine (R02570, EC 2.3.1.61). Catalysed by 2-oxoglutarate dehydrogenase E2 component (dihydrolipoamide succinyltransferase): odhB.
  (R)-Lipoate => Lipoyl-AMP. ATP + (R)-Lipoate <=> Diphosphate + Lipoyl-AMP (R07770, EC 6.3.1.20). Catalysed by lipoate---protein ligase: F1325_08430.
  Octanoic acid => [Lipoyl-carrier protein E2]-N6-octanoyl-L-lysine. ATP + Octanoic acid + Lipoyl-carrier protein E2 <=> [Lipoyl-carrier protein E2]-N6-octanoyl-L-lysine + AMP + Diphosphate (R12429, EC 6.3.1.20). Catalysed by lipoate---protein ligase: F1325_08430.
  (R)-Lipoate => Lipoylprotein. ATP + (R)-Lipoate + Glycine cleavage system H <=> Lipoylprotein + AMP + Diphosphate (R12433, EC 6.3.1.20). Catalysed by lipoate---protein ligase: F1325_08430.
  Dihydrolipoate => Dihydrolipoyl-AMP. ATP + Dihydrolipoate <=> Dihydrolipoyl-AMP + Diphosphate (R12434). Catalysed by lipoate---protein ligase: F1325_08430.
  (R)-Lipoate => Enzyme N6-(lipoyl)lysine. ATP + (R)-Lipoate + Lipoyl-carrier protein E2 <=> Enzyme N6-(lipoyl)lysine + AMP + Diphosphate (R12449, EC 6.3.1.20). Catalysed by lipoate---protein ligase: F1325_08430.

Modules complete in this genome:
  Glycine cleavage system (M00621)
  Pyruvate oxidation, pyruvate => acetyl-CoA (M00307)
  Lipoic acid biosynthesis, plants and bacteria, octanoyl-ACP => dihydrolipoyl-E2/H (M00881)
